Pathway: Alanine, aspartate and glutamate metabolism - Pandoraea sputorum
KEGG pathway pspu00250
Organism: Pandoraea sputorum (Prokaryotes > Bacteria > Betaproteobacteria > Pandoraea)
Derived from the reference map by orthology, which does not show that the pathway is active here.
Class: Metabolism > Amino acid metabolism

GABA (gamma-Aminobutyrate) shunt (module M00027, partly present)
Step 1: L-Glutamate => 4-Aminobutanoate. Reaction R00261. No gene is listed for this step.
Step 2: 4-Aminobutanoate <=> Succinate semialdehyde. 4-Aminobutanoate + 2-Oxoglutarate <=> Succinate semialdehyde + L-Glutamate (R01648, EC 2.6.1.19). Catalysed by 4-aminobutyrate aminotransferase / (S)-3-amino-2-methylpropionate transaminase / 5-aminovalerate transaminase: NA29_11755.
Step 3: Succinate semialdehyde => Succinate. Succinate semialdehyde + NAD+ + H2O <=> Succinate + NADH + H+ (R00713, EC 1.2.1.16). Catalysed by succinate-semialdehyde dehydrogenase / glutarate-semialdehyde dehydrogenase: gabD (NA29_09650), gabD (NA29_10395), gabD (NA29_11770), NA29_15995, NA29_16050, gabD (NA29_22605). Alternatively: Succinate semialdehyde + NADP+ + H2O <=> Succinate + NADPH + H+ (R00714, EC 1.2.1.16, 1.2.1.79). Catalysed by succinate-semialdehyde dehydrogenase / glutarate-semialdehyde dehydrogenase: gabD, NA29_15995, NA29_16050.

Further reactions
- L-Glutamate <=> Ammonia + 2-Oxoglutarate. L-Glutamate + NAD+ + H2O <=> 2-Oxoglutarate + Ammonia + NADH + H+ (R00243, EC 1.4.1.2, 1.4.1.3). Catalysed by glutamate dehydrogenase (NAD(P)+): NA29_08745; glutamate dehydrogenase: NA29_11200.
- L-Glutamate <=> Ammonia + 2-Oxoglutarate. L-Glutamate + NADP+ + H2O <=> 2-Oxoglutarate + Ammonia + NADPH + H+ (R00248, EC 1.4.1.13, 1.4.1.3, 1.4.1.4). Catalysed by glutamate dehydrogenase (NAD(P)+): NA29_08745; glutamate dehydrogenase (NADP+): NA29_04380; glutamate synthase (NADPH) large chain: NA29_02520; glutamate synthase (NADPH) small chain: gltD (NA29_02515).
- L-Glutamine + 2-Oxoglutarate => L-Glutamate. 2 L-Glutamate + NADP+ <=> L-Glutamine + 2-Oxoglutarate + NADPH + H+ (R00114, EC 1.4.1.13). Catalysed by glutamate synthase (NADPH) large chain: NA29_02520; glutamate synthase (NADPH) small chain: gltD.
- L-Glutamate => L-Glutamine. ATP + L-Glutamate + Ammonia <=> ADP + Orthophosphate + L-Glutamine (R00253, EC 6.3.1.2). Catalysed by glutamine synthetase: NA29_08510, NA29_18150.
- L-Glutamine => Ammonia + L-Glutamate. L-Glutamine + H2O <=> L-Glutamate + Ammonia (R00256, EC 3.5.1.2, 6.3.5.5). Catalysed by glutaminase: NA29_22225; carbamoyl-phosphate synthase large subunit: NA29_11480; carbamoyl-phosphate synthase small subunit: NA29_11470.
- L-Glutamine => Carbamoyl phosphate. 2 ATP + L-Glutamine + HCO3- + H2O <=> 2 ADP + Orthophosphate + L-Glutamate + Carbamoyl phosphate (R00575, EC 6.3.5.5). Catalysed by carbamoyl-phosphate synthase large subunit: NA29_11480; carbamoyl-phosphate synthase small subunit: NA29_11470.
- L-Glutamine => D-Glucosamine 6-phosphate. L-Glutamine + D-Fructose 6-phosphate <=> L-Glutamate + D-Glucosamine 6-phosphate (R00768, EC 2.6.1.16). Catalysed by glutamine---fructose-6-phosphate transaminase (isomerizing): NA29_05865, NA29_20245.
- L-Glutamine => 5-Phosphoribosylamine. 5-Phosphoribosylamine + Diphosphate + L-Glutamate <=> L-Glutamine + 5-Phospho-alpha-D-ribose 1-diphosphate + H2O (R01072, EC 2.4.2.14). Catalysed by amidophosphoribosyltransferase: NA29_18895.
- (S)-1-Pyrroline-5-carboxylate <=> L-Glutamate. (S)-1-Pyrroline-5-carboxylate + NAD+ + 2 H2O <=> L-Glutamate + NADH + H+ (R00707, EC 1.2.1.88). Catalysed by RHH-type transcriptional regulator, proline utilization regulon repressor / proline dehydrogenase / delta 1-pyrroline-5-carboxylate dehydrogenase: putA (NA29_03520).
- (S)-1-Pyrroline-5-carboxylate <=> L-Glutamate. (S)-1-Pyrroline-5-carboxylate + NADP+ + 2 H2O <=> L-Glutamate + NADPH + H+ (R00708, EC 1.2.1.88). Catalysed by RHH-type transcriptional regulator, proline utilization regulon repressor / proline dehydrogenase / delta 1-pyrroline-5-carboxylate dehydrogenase: putA.
- L-Alanine <=> Pyruvate. L-Alanine + 2-Oxoglutarate <=> Pyruvate + L-Glutamate (R00258, EC 2.6.1.2). Catalysed by alanine-synthesizing transaminase: NA29_17640.
- Pyruvate => L-Alanine. L-Alanine + NAD+ + H2O <=> Pyruvate + Ammonia + NADH + H+ (R00396, EC 1.4.1.1). Catalysed by alanine dehydrogenase: NA29_19910.
- L-Alanine => Pyruvate. L-Alanine + Glyoxylate <=> Pyruvate + Glycine (R00369, EC 2.6.1.44). Catalysed by alanine-glyoxylate transaminase / serine-glyoxylate transaminase / serine-pyruvate transaminase: NA29_10420.
- L-Aspartate => Oxaloacetate. L-Aspartate + H2O + Oxygen <=> Oxaloacetate + Ammonia + Hydrogen peroxide (R00357, EC 1.4.3.16). Catalysed by L-aspartate oxidase: NA29_23995.
- L-Aspartate => L-Alanine. L-Aspartate <=> L-Alanine + CO2 (R00397, EC 4.1.1.12). Catalysed by aspartate 4-decarboxylase: NA29_20650.
- L-Asparagine => L-Aspartate. L-Asparagine + H2O <=> L-Aspartate + Ammonia (R00485, EC 3.5.1.1). Catalysed by L-asparaginase: ansB (NA29_16085), NA29_17755; L-asparaginase / beta-aspartyl-peptidase: NA29_20755.
- L-Aspartate <=> D-Aspartate (R00491, EC 5.1.1.13). Catalysed by aspartate racemase: NA29_11170.
- L-Aspartate <=> L-Asparagine. ATP + L-Aspartate + L-Glutamine + H2O <=> AMP + Diphosphate + L-Asparagine + L-Glutamate (R00578, EC 6.3.5.4). Catalysed by asparagine synthase (glutamine-hydrolysing): NA29_11320.
- L-Aspartate => N6-(1,2-Dicarboxyethyl)-AMP. GTP + IMP + L-Aspartate <=> GDP + Orthophosphate + N6-(1,2-Dicarboxyethyl)-AMP (R01135, EC 6.3.4.4). Catalysed by adenylosuccinate synthase: NA29_18510, NA29_06795.
- N6-(1,2-Dicarboxyethyl)-AMP => Fumarate. N6-(1,2-Dicarboxyethyl)-AMP <=> Fumarate + AMP (R01083, EC 4.3.2.2). Catalysed by adenylosuccinate lyase: NA29_09070.
- L-Aspartate => N-Carbamoyl-L-aspartate. Carbamoyl phosphate + L-Aspartate <=> Orthophosphate + N-Carbamoyl-L-aspartate (R01397, EC 2.1.3.2). Catalysed by aspartate carbamoyltransferase catalytic subunit: NA29_10965, NA29_00570.
- L-Aspartate => N-(L-Arginino)succinate. ATP + L-Citrulline + L-Aspartate <=> AMP + Diphosphate + N-(L-Arginino)succinate (R01954, EC 6.3.4.5). Catalysed by argininosuccinate synthase: NA29_05985.
- N-(L-Arginino)succinate => Fumarate. N-(L-Arginino)succinate <=> Fumarate + L-Arginine (R01086, EC 4.3.2.1). Catalysed by argininosuccinate lyase: NA29_21690, NA29_16125.

Compounds on the reference map, across all species
Ammonia; Pyruvate; L-Glutamate; 2-Oxoglutarate; Oxaloacetate; L-Alanine; Succinate; L-Aspartate; L-Glutamine; Fumarate; L-Asparagine; Citrate; Carbamoyl phosphate; Succinate semialdehyde; 4-Aminobutanoate; D-Glucosamine 6-phosphate; D-Aspartate; N-Carbamoyl-L-aspartate; 2-Oxoglutaramate; N-Acetyl-L-aspartate; 2-Oxosuccinamate; 5-Phosphoribosylamine; N-(L-Arginino)succinate; N6-(1,2-Dicarboxyethyl)-AMP; (S)-1-Pyrroline-5-carboxylate; N-Acetylaspartylglutamate; beta-Citryl-L-glutamate; N-Acetylaspartylglutamylglutamate

Related pathways
- Glycolysis / Gluconeogenesis; Citrate cycle (TCA cycle); Arginine biosynthesis; Purine metabolism; Pyrimidine metabolism; Glycine, serine and threonine metabolism; Monobactam biosynthesis; Lysine biosynthesis; Arginine and proline metabolism; Histidine metabolism; beta-Alanine metabolism; Cyanoamino acid metabolism; D-Amino acid metabolism; Glutathione metabolism; Amino sugar and nucleotide sugar metabolism; Pyruvate metabolism; Glyoxylate and dicarboxylate metabolism; Butanoate metabolism; C5-Branched dibasic acid metabolism; Nicotinate and nicotinamide metabolism; Pantothenate and CoA biosynthesis; Porphyrin metabolism; Nitrogen metabolism
